Organism: Oryza sativa Japonica Group
Source: MapMan bin assignment (MapMan store resource 541)

Genes assigned to this bin (2):
- LOC4349717 (U3 small nucleolar ribonucleoprotein protein MPP10)
- LOC4351433 (M phase phosphoprotein 10)

MapMan bin: Protein biosynthesis > ribosome biogenesis > small ribosomal subunit (SSU) > SSU processome > pre-40S ribosomal subunit nuclear assembly > MPP10 module > assembly factor (Mpp10)
Identifier: 17.1.3.2.1.1.3
Parent bin: Protein biosynthesis > ribosome biogenesis > small ribosomal subunit (SSU) > SSU processome > pre-40S ribosomal subunit nuclear assembly > MPP10 module
